Organism: Clavibacter michiganensis subsp. michiganensis NCPPB 382. Proteins placed by automatic annotation (unreviewed entries).

Sub-pathway: FAD from FMN
Step 1 of 1: FAD synthase (EC 2.7.7.2); riboflavin kinase (EC 2.7.1.26). Genes: ribF (CMM_2141, A5CSY6)
  FMN + ATP + H(+) = FAD + diphosphate [RHEA:17237]
  riboflavin + ATP = FMN + ADP + H(+) [RHEA:14357]

Pathway: FAD biosynthesis (cofactor biosynthesis) in Clavibacter michiganensis subsp. michiganensis NCPPB 382.
